L-serine biosynthesis in Elizabethkingia argenteiflava

Class: Amino-acid biosynthesis. Proteins placed by automatic annotation (unreviewed entries).

Sub-pathway: L-serine from 3-phospho-D-glycerate
Step 2 of 3: phosphoserine transaminase (EC 2.6.1.52). Genes: serC (GNY06_05905, A0A845PVN9)
  O-phospho-L-serine + 2-oxoglutarate = 3-phosphooxypyruvate + L-glutamate [RHEA:14329]
  4-(phosphooxy)-L-threonine + 2-oxoglutarate = (R)-3-hydroxy-2-oxo-4-phosphooxybutanoate + L-glutamate [RHEA:16573]
